One subsystem of EMBL GEMs Enteractinococcus helveticum UASWS1574, a genome-scale metabolic model of Enteractinococcus helveticum UASWS1574: 82 reactions and 45 genes.
The model file names no subsystems; reactions are grouped by the subsystem or pathway that their identifiers have in BiGG, VMH, KEGG or MetaCyc, so a group may be only a fragment of its pathway.

1. Adenylate kinase, EC 2.7.4.3
   AMP + ATP <=> 2 ADP  (cytosol)
   Genes: WP_043058727.1

2. Adentylate kinase (GTP), EC 2.7.4.4
   AMP + GTP <=> ADP + GDP  (cytosol)
   Genes: WP_043058727.1

3. Adenylate cyclase, EC 4.6.1.1
   ATP => CAMP + Diphosphate  (cytosol)
   Genes: WP_043058104.1 or WP_082911725.1

4. 3',5'-cyclic-nucleotide phosphodiesterase, EC 3.1.4.53
   CAMP + H2O => AMP + H+  (cytosol)
   Genes: WP_052504843.1

5. ATP amine hydrolysis (spontaneous), EC 3.5.4.18
   ATP + H+ + H2O => ITP + Ammonium  (cytosol)
   Genes: none (spontaneous)

6. Adentylate kinase (ITP)
   AMP + ITP <=> ADP + IDP  (cytosol)
   Genes: WP_043058727.1

7. Nucleoside-triphosphatase (ITP), EC 3.6.1.5
   H2O + ITP => H+ + IDP + Phosphate  (cytosol)
   Genes: WP_043057032.1

8. Nucleoside triphosphate pyrophosphorylase (itp), EC 3.6.1.8
   H2O + ITP => H+ + IMP + Diphosphate  (cytosol)
   Genes: WP_043056992.1

9. 5'-nucleotidase (IMP), EC 3.1.3.5
   H2O + IMP => Inosine + Phosphate  (cytosol)
   Genes: WP_043057744.1

10. Inosine hydrolase, EC 3.2.2.8
   H2O + Inosine => Hypoxanthine + D-Ribose  (cytosol)
   Genes: WP_082911793.1

11. Hypoxanthine phosphoribosyltransferase (Hypoxanthine), EC 2.4.2.8
   Hypoxanthine + 5-Phospho-alpha-D-ribose 1-diphosphate => IMP + Diphosphate  (cytosol)
   Genes: WP_043058139.1

12. Purine-nucleoside phosphorylase (Inosine), EC 2.4.2.15
   Inosine + Phosphate <=> Hypoxanthine + Alpha-D-Ribose 1-phosphate  (cytosol)
   Genes: WP_043056800.1

13. Purine-nucleoside phosphorylase (Deoxyinosine), EC 2.4.2.4
   Deoxyinosine + Phosphate <=> 2-Deoxy-D-ribose 1-phosphate + Hypoxanthine  (cytosol)
   Genes: WP_043056800.1

14. Purine-nucleoside phosphorylase (Deoxyadenosine), EC 2.4.2.1
   Deoxyadenosine + Phosphate <=> 2-Deoxy-D-ribose 1-phosphate + Adenine  (cytosol)
   Genes: WP_043056800.1

15. Purine-nucleoside phosphorylase (Deoxyguanosine), EC 2.4.2.4
   Deoxyguanosine + Phosphate <=> 2-Deoxy-D-ribose 1-phosphate + Guanine  (cytosol)
   Genes: WP_043056800.1

16. Thymidine phosphorylase, EC 2.4.2.4
   Phosphate + Thymidine <=> 2-Deoxy-D-ribose 1-phosphate + Thymine  (cytosol)
   Genes: WP_043057457.1

17. Guanine deaminase, EC 3.5.4.3
   Guanine + H+ + H2O => Ammonium + Xanthine  (cytosol)

18. Purine-nucleoside phosphorylase (Xanthosine), EC 2.4.2.1
   Phosphate + Xanthosine <=> Alpha-D-Ribose 1-phosphate + Xanthine  (cytosol)
   Genes: WP_043056800.1

19. Purine-nucleoside phosphorylase (Adenosine), EC 2.4.2.1
   Adenosine + Phosphate <=> Adenine + Alpha-D-Ribose 1-phosphate  (cytosol)
   Genes: WP_043056800.1

20. Adenine phosphoribosyltransferase, EC 2.4.2.8
   Adenine + 5-Phospho-alpha-D-ribose 1-diphosphate => AMP + Diphosphate  (cytosol)
   Genes: WP_043057982.1

21. Purine-nucleoside phosphorylase (Guanosine), EC 2.4.2.15
   Guanosine + Phosphate <=> Guanine + Alpha-D-Ribose 1-phosphate  (cytosol)
   Genes: WP_043056800.1

22. Cytosine deaminase, EC 3.5.4.1
   Cytosine + H+ + H2O => Ammonium + Uracil  (cytosol)
   Genes: WP_043056741.1

23. Dihydrouracil dehydrogenase (NAD), EC 1.3.1.1
   5,6-dihydrouracil + Nicotinamide adenine dinucleotide <=> H+ + Nicotinamide adenine dinucleotide - reduced + Uracil  (cytosol)

24. Pyrimidine oxygenase
   H+ + Nicotinamide adenine dinucleotide - reduced + O2 + Uracil => Nicotinamide adenine dinucleotide + Ureidoacrylate peracid  (cytosol)
   Genes: (WP_043056903.1 and WP_082911580.1) or (WP_043057112.1 and WP_082911580.1) or (WP_043057190.1 and WP_082911580.1)

25. Peroxyureidoacrylate hydrolase, EC 3.5.1.110
   H2O + Ureidoacrylate peracid => Carbamate + H+ + Peroxyaminoacrylate  (cytosol)
   Genes: WP_082911603.1

26. Carbamate deaminase, EC 4.2.1.104
   Carbamate + 2 H+ => CO2 + Ammonium  (cytosol)
   Genes: none (spontaneous)

27. Peroxyaminoacrylate reductase
   Nicotinamide adenine dinucleotide - reduced + Peroxyaminoacrylate => 3-Aminoacrylate + H2O + Nicotinamide adenine dinucleotide  (cytosol)
   Genes: WP_052499953.1

28. 3-aminoacrylate hydrolase, EC 3.5.1.-
   3-Aminoacrylate + H+ + H2O => Malonate semialdehyde + Ammonium  (cytosol)
   Genes: WP_043057556.1

29. Uracil phosphoribosyltransferase, EC 2.4.2.9
   5-Phospho-alpha-D-ribose 1-diphosphate + Uracil => Diphosphate + UMP  (cytosol)
   Genes: WP_043056720.1 or WP_082911673.1

30. 5'-nucleotidase (UMP), EC 3.1.3.5
   H2O + UMP => Phosphate + Uridine  (cytosol)
   Genes: WP_043057744.1

31. Uridine kinase  ATPUridine, EC 2.7.1.48
   ATP + Uridine => ADP + H+ + UMP  (cytosol)
   Genes: WP_052504848.1

32. UMP kinase, EC 2.7.4.4
   ATP + UMP <=> ADP + UDP  (cytosol)
   Genes: WP_043055660.1 or WP_043057860.1 or WP_082911695.1

33. Uridine kinase (GTP:Uridine), EC 2.7.1.48
   GTP + Uridine => GDP + H+ + UMP  (cytosol)
   Genes: WP_052504848.1

34. Cytidylate kinase (CMP), EC 2.7.4.25
   ATP + CMP <=> ADP + CDP  (cytosol)
   Genes: WP_043057860.1 or WP_082911695.1

35. Nucleoside-diphosphate kinase (ATP:CDP), EC 2.7.4.6
   ATP + CDP <=> ADP + CTP  (cytosol)
   Genes: WP_043058406.1

36. Nucleoside-triphosphatase (CTP), EC 3.6.1.5
   CTP + H2O => CDP + H+ + Phosphate  (cytosol)
   Genes: WP_043057032.1

37. Ribonucleoside-diphosphate reductase (CDP), EC 1.17.4.1
   CDP + Reduced thioredoxin => DCDP + H2O + Oxidized thioredoxin  (cytosol)
   Genes: WP_043055360.1 or WP_043058674.1 or (WP_043058360.1 and WP_043058490.1)

38. Cytidylate kinase (dCMP), EC 2.7.4.25
   ATP + DCMP <=> ADP + DCDP  (cytosol)
   Genes: WP_043057860.1

39. Nucleoside-diphosphate kinase (ATP:dCDP), EC 2.7.4.6
   ATP + DCDP <=> ADP + DCTP  (cytosol)
   Genes: WP_043058406.1

40. DCTP deaminase, EC 3.5.4.13
   DCTP + H+ + H2O => DUTP + Ammonium  (cytosol)
   Genes: WP_043057796.1

41. DUTP diphosphatase, EC 3.6.1.23
   DUTP + H2O => DUMP + H+ + Diphosphate  (cytosol)
   Genes: WP_043055555.1 or WP_043057455.1 or WP_043057918.1

42. Thymidylate synthase, EC 2.1.1.45
   DUMP + 5,10-Methylenetetrahydrofolate => 7,8-Dihydrofolate + DTMP  (cytosol)
   Genes: WP_043058778.1

43. DTMP kinase, EC 2.7.4.9
   ATP + DTMP <=> ADP + DTDP  (cytosol)
   Genes: WP_043056695.1

44. Nucleoside-diphosphate kinase (ATP:dTDP), EC 2.7.4.6
   ATP + DTDP <=> ADP + DTTP  (cytosol)
   Genes: WP_043058406.1

45. Nucleoside triphosphate pyrophosphorylase (dttp), EC 3.6.1.19
   DTTP + H2O => DTMP + H+ + Diphosphate  (cytosol)
   Genes: WP_043057455.1

46. Uridylate kinase (dUMP), EC 2.7.4.9
   ATP + DUMP <=> ADP + DUDP  (cytosol)
   Genes: WP_043055660.1 or WP_043057860.1

47. Nucleoside-diphosphate kinase (ATP:dUDP), EC 2.7.4.6
   ATP + DUDP <=> ADP + DUTP  (cytosol)
   Genes: WP_043058406.1

48. Nucleoside triphosphate pyrophosphorylase (dctp), EC 3.6.1.65
   DCTP + H2O => DCMP + H+ + Diphosphate  (cytosol)
   Genes: WP_043055721.1 or WP_043057455.1

49. Nucleoside triphosphate pyrophosphorylase (ctp), EC 3.6.1.8
   CTP + H2O => CMP + H+ + Diphosphate  (cytosol)
   Genes: WP_043055721.1 or WP_043057455.1

50. Deoxyadenosine deaminase, EC 3.5.4.4
   Deoxyadenosine + H+ + H2O => Deoxyinosine + Ammonium  (cytosol)

51. GTP diphosphohydrolase, EC 3.6.1.5
   GTP + 2 H2O => GMP + 2 H+ + 2 Phosphate  (cytosol)
   Genes: WP_082911657.1

52. Guanylate kinase (GMP:ATP), EC 2.7.4.8
   ATP + GMP <=> ADP + GDP  (cytosol)
   Genes: WP_082911660.1

53. 5'-nucleotidase (GMP), EC 3.1.3.5
   GMP + H2O => Guanosine + Phosphate  (cytosol)
   Genes: WP_043057744.1

54. GTP amine hydrolysis (spontaneous)
   GTP + H+ + H2O => Ammonium + XTP  (cytosol)
   Genes: none (spontaneous)

55. Nucleoside triphosphate pyrophosphorylase (xtp), EC 3.6.1.66
   H2O + XTP => H+ + Diphosphate + Xanthosine 5'-phosphate  (cytosol)
   Genes: WP_043056992.1

56. 5'-nucleotidase (XMP), EC 3.1.3.5
   H2O + Xanthosine 5'-phosphate => Phosphate + Xanthosine  (cytosol)
   Genes: WP_043057744.1

57. Guanylate cyclase, EC 4.6.1.2
   GTP => 3',5'-Cyclic GMP + Diphosphate  (cytosol)
   Genes: WP_043058104.1

58. 3',5'-cyclic-nucleotide phosphodiesterase, EC 3.1.4.35
   3',5'-Cyclic GMP + H2O => GMP + H+  (cytosol)
   Genes: WP_052504843.1

59. Nucleoside-diphosphate kinase (ATP:GDP), EC 2.7.4.6
   ATP + GDP <=> ADP + GTP  (cytosol)
   Genes: WP_043058406.1

60. Nucleoside-diphosphate kinase (ATP:UDP), EC 2.7.4.6
   ATP + UDP <=> ADP + UTP  (cytosol)
   Genes: WP_043058406.1

61. Nucleoside triphosphate pyrophosphorylase (utp), EC 3.6.1.8
   H2O + UTP => H+ + Diphosphate + UMP  (cytosol)
   Genes: WP_043057455.1

62. Nicotinate-nucleotide adenylyltransferase, EC 2.7.7.18
   ATP + H+ + Nicotinate D-ribonucleotide <=> Deamino-NAD+ + Diphosphate  (cytosol)
   Genes: WP_082911762.1

63. 5'-nucleotidase (UMP), EC 3.1.3.5
   H2O + UMP => Phosphate + Uridine  (periplasm)
   Genes: WP_043057744.1

64. 5'-nucleotidase (CMP), EC 3.1.3.91
   CMP + H2O => Cytidine + Phosphate  (cytosol)
   Genes: WP_043057744.1

65. Cytidine deaminase, EC 3.5.4.5
   Cytidine + H+ + H2O => Ammonium + Uridine  (cytosol)
   Genes: WP_043057458.1

66. Cytidine kinase (GTP), EC 2.7.1.48
   Cytidine + GTP => CMP + GDP + H+  (cytosol)
   Genes: WP_052504848.1

67. 5'-nucleotidase (AMP), EC 3.1.3.5
   AMP + H2O => Adenosine + Phosphate  (cytosol)
   Genes: WP_043057744.1

68. Adenosine deaminase, EC 3.5.4.4
   Adenosine + H+ + H2O => Inosine + Ammonium  (cytosol)
   Genes: WP_082911716.1

69. Nucleoside-triphosphatase (GTP), EC 3.6.5.6
   GTP + H2O => GDP + H+ + Phosphate  (cytosol)
   Genes: WP_043057032.1

70. Nucleoside triphosphate pyrophosphorylase (gtp), EC 3.6.1.8
   GTP + H2O => GMP + H+ + Diphosphate  (cytosol)
   Genes: WP_043057455.1

71. Nucleoside triphosphate pyrophosphorylase (atp), EC 3.6.1.8
   ATP + H2O => AMP + H+ + Diphosphate  (cytosol)
   Genes: WP_043057455.1

72. Nucleoside triphosphate tripolyhydrolase
   GTP + H2O => Guanosine + Inorganic triphosphate  (cytosol)
   Genes: WP_082911870.1

73. Ribonucleoside-diphosphate reductase (ADP), EC 1.17.4.1
   ADP + Reduced thioredoxin => DADP + H2O + Oxidized thioredoxin  (cytosol)
   Genes: WP_043055360.1 or WP_043058674.1

74. Deoxyadenylate kinase, EC 2.7.4.3
   ATP + DAMP <=> ADP + DADP  (cytosol)
   Genes: WP_052499918.1

75. Nucleoside-diphosphate kinase (ATP:dADP), EC 2.7.4.6
   ATP + DADP <=> ADP + DATP  (cytosol)
   Genes: WP_043058406.1

76. Nucleoside triphosphate pyrophosphorylase (datp), EC 3.6.1.19
   DATP + H2O => DAMP + H+ + Diphosphate  (cytosol)
   Genes: WP_043057455.1

77. Ribonucleoside-diphosphate reductase (GDP), EC 1.17.4.1
   GDP + Reduced thioredoxin => DGDP + H2O + Oxidized thioredoxin  (cytosol)
   Genes: WP_043055360.1 or WP_043058674.1 or (WP_043058360.1 and WP_043058490.1)

78. Deoxyguanylate kinase (dGMP:ATP), EC 2.7.4.8
   ATP + DGMP <=> ADP + DGDP  (cytosol)
   Genes: WP_082911660.1

79. Nucleoside-diphosphate kinase (ATP:dGDP), EC 2.7.4.6
   ATP + DGDP <=> ADP + DGTP  (cytosol)
   Genes: WP_043058406.1

80. Nucleoside triphosphate pyrophosphorylase (dgtp), EC 3.6.1.19
   DGTP + H2O => DGMP + H+ + Diphosphate  (cytosol)
   Genes: WP_043057455.1

81. Nucleoside triphosphate tripolyhydrolase, EC 3.1.5.1
   DGTP + H2O => Deoxyguanosine + Inorganic triphosphate  (cytosol)
   Genes: WP_082911870.1

82. Ribonucleoside-diphosphate reductase (UDP), EC 1.17.4.1
   Reduced thioredoxin + UDP => DUDP + H2O + Oxidized thioredoxin  (cytosol)
   Genes: WP_043055360.1 or WP_043058674.1

Genes: WP_043057556.1, WP_082911716.1, WP_043058727.1, WP_043058104.1, WP_082911725.1, WP_043057982.1, WP_043056741.1, WP_043057458.1, WP_052504848.1, WP_043057860.1, WP_082911695.1, WP_052499918.1, WP_043057796.1, WP_082911660.1, WP_043056695.1, WP_043055555.1, WP_043057455.1, WP_043057918.1, WP_082911657.1, WP_043058139.1, WP_082911793.1, WP_043058406.1, WP_082911762.1, WP_043057744.1, WP_043057032.1, WP_043056992.1, WP_043055721.1, WP_082911870.1, WP_052504843.1, WP_052499953.1, WP_043056800.1, WP_043056903.1, WP_082911580.1, WP_043057112.1, WP_043057190.1, WP_043055360.1, WP_043058674.1, WP_043058360.1, WP_043058490.1, WP_043057457.1, WP_043058778.1, WP_043055660.1, WP_043056720.1, WP_082911673.1, WP_082911603.1

Subsystem: Nucleotide Salvage Pathway